Organism: Dimorphilus gyrociliatus. Proteins placed by automatic annotation (unreviewed entries).

Member: fructose-bisphosphatase (EC 3.1.3.11). Genes: DGYR_LOCUS301 (A0A7I8V8K8)
  beta-D-fructose 1,6-bisphosphate + H2O = beta-D-fructose 6-phosphate + phosphate [RHEA:11064]
Member: triose-phosphate isomerase (EC 5.3.1.1). Genes: DGYR_LOCUS9550 (A0A7I8VZG3)
  D-glyceraldehyde 3-phosphate = dihydroxyacetone phosphate [RHEA:18585]
Member: pyruvate carboxylase (EC 6.4.1.1). Genes: DGYR_LOCUS539 (A0A7I8V4Z0)
  hydrogencarbonate + pyruvate + ATP = oxaloacetate + ADP + phosphate + H(+) [RHEA:20844]
Other members. Genes: DGYR_LOCUS11474 (A0A7I8W8H5)

Pathway: gluconeogenesis (carbohydrate biosynthesis) in Dimorphilus gyrociliatus.
